Organism: Sequoiadendron giganteum
Source: MapMan bin assignment (PLAZA 5.0)

Phosphate signalling (7):
SEGI_31763, SEGI_24367, SEGI_03966, SEGI_33513, SEGI_39410, SEGI_28914, SEGI_26432

Phosphate (22):
SEGI_09915, SEGI_38935, SEGI_28359, SEGI_09803, SEGI_00498, SEGI_38865, SEGI_11143, SEGI_20577, SEGI_31426, SEGI_32043, SEGI_38483, SEGI_39074, SEGI_17240, SEGI_13544, SEGI_11942, SEGI_19214, SEGI_11656, SEGI_41556, SEGI_01361, SEGI_18062, SEGI_15511, SEGI_21673

Phosphate homeostasis (6):
SEGI_01748, SEGI_06188, SEGI_24272, SEGI_31584, SEGI_33078, SEGI_33227

MapMan bin: Nutrient uptake > phosphorus assimilation
Identifier: 25.3
Parent bin: Nutrient uptake
Child terms with annotated genes: Nutrient uptake > phosphorus assimilation > phosphate signalling (7); Nutrient uptake > phosphorus assimilation > phosphate uptake (22); Nutrient uptake > phosphorus assimilation > phosphate homeostasis (6)
